# Protein export - Leisingera methylohalidivorans
KEGG pathway lmd03060
Organism: Leisingera methylohalidivorans (Prokaryotes > Bacteria > Alphaproteobacteria > Leisingera)
The steps and any description are KEGG's general ones. This genome's genes are matched to them by orthology.
Only part of this genome's gene assignments is listed here.
Class: Genetic Information Processing > Folding, sorting and degradation

## Genes
  METH_19835: preprotein translocase subunit SecA [K03070; EC 7.4.2.8]
  METH_20150: preprotein translocase subunit SecB [K03071]
  METH_07950: preprotein translocase subunit SecD [K03072]
  METH_00955: preprotein translocase subunit SecE [K03073]
  secF (METH_07955): preprotein translocase subunit SecF [K03074]
  METH_05505: preprotein translocase subunit SecG [K03075]
  secY (METH_01180): preprotein translocase subunit SecY [K03076]
  METH_00770: signal peptidase [K03100; EC 3.4.21.89]
  METH_00050: peptidase A8 [K03101; EC 3.4.23.36]
  METH_00530: signal recognition particle [K03106; EC 3.6.5.4]
  METH_05650: cell division protein FtsY [K03110]
  METH_11955: prohead protease [K03116]
  METH_11950: preprotein translocase subunit TatB [K03117]
  METH_11945: preprotein translocase subunit TatC [K03118]
  METH_07945: preprotein translocase subunit YajC [K03210]
  METH_01385: insertase [K03217]
